3,4-dihydroxybenzoate biosynthesis in Kocuria palustris PEL

Class: Aromatic compound metabolism. Proteins placed by automatic annotation (unreviewed entries).

Sub-pathway: 3,4-dihydroxybenzoate from 3-dehydroquinate
Step 2 of 2: 3-dehydroshikimate dehydratase (EC 4.2.1.118). Genes: C884_01809 (M2XDW7)
  3-dehydroshikimate = 3,4-dihydroxybenzoate + H2O [RHEA:24848]
